Organism: Homo sapiens

Predicted complexes listed under this subunit:
- PCP2, [this subunit] [hu.MAP3]
- AKAP6, PCP2, [this subunit] [hu.MAP3]
- AKAP6, CST9, PCP2, [this subunit] [hu.MAP3]
- HSD3B1, HSD3B2, [this subunit] [hu.MAP2, hu.MAP3]

Subunit: TMEM38A